Organism: Acidovorax soli. Proteins placed by automatic annotation (unreviewed entries).

Member: 3-hydroxyisobutyrate dehydrogenase (EC 1.1.1.31). Genes: SAMN05421875_11447 (A0A1H4BFW7), HNP48_005745 (A0A7X0PJC5)
  3-hydroxy-2-methylpropanoate + NAD(+) = 2-methyl-3-oxopropanoate + NADH + H(+) [RHEA:17681]

Pathway: L-valine degradation (amino-acid degradation) in Acidovorax soli.
